MapMan bin: Photosynthesis > calvin cycle > ribulose-1,5-bisphosphat carboxylase/oxygenase (RuBisCo) activity > RuBisCo heterodimer > small subunit
Species: Sorghum bicolor
Database: MapMan bin assignment (PLAZA 5.0)
Identifier: 1.2.1.1.2
Parent bin: Photosynthesis > calvin cycle > ribulose-1,5-bisphosphat carboxylase/oxygenase (RuBisCo) activity > RuBisCo heterodimer

Genes assigned to this bin (1):
- LOC8070647 (ribulose bisphosphate carboxylase small chain, chloroplastic)
